Organism: Lawsonibacter hominis. Proteins placed by automatic annotation (unreviewed entries).

Member: glycine hydroxymethyltransferase (EC 2.1.2.1). Genes: glyA (H8S57_05960, A0A8J6JCG0)
  (6R)-5,10-methylene-5,6,7,8-tetrahydrofolate + glycine + H2O = (6S)-5,6,7,8-tetrahydrofolate + L-serine [RHEA:15481]
Member: formate--tetrahydrofolate ligase (EC 6.3.4.3). Genes: fhs (H8S57_02055, A0A8J6JDT1)
  (6S)-5,6,7,8-tetrahydrofolate + formate + ATP = (6R)-10-formyltetrahydrofolate + ADP + phosphate [RHEA:20221]
Member: methylenetetrahydrofolate dehydrogenase (NADP(+)) (EC 1.5.1.5); methenyltetrahydrofolate cyclohydrolase (EC 3.5.4.9). Genes: folD (H8S57_02045, A0A8J6J292)
  (6R)-5,10-methylene-5,6,7,8-tetrahydrofolate + NADP(+) = (6R)-5,10-methenyltetrahydrofolate + NADPH [RHEA:22812]
  (6R)-5,10-methenyltetrahydrofolate + H2O = (6R)-10-formyltetrahydrofolate + H(+) [RHEA:23700]
Other members. Genes: H8S57_02585 (A0A8J6JDC4)

Pathway: tetrahydrofolate interconversion (one-carbon metabolism) in Lawsonibacter hominis.
